# Inositol phosphate metabolism - Polaromonas sp. JS666
KEGG pathway pol00562
Organism: Polaromonas sp. JS666 (Prokaryotes > Bacteria > Betaproteobacteria > Polaromonas)
Derived from the reference map by orthology, which does not show that the pathway is active here.
Class: Metabolism > Carbohydrate metabolism

Reactions:
- 1D-myo-Inositol 3-phosphate => myo-Inositol. 1D-myo-Inositol 3-phosphate + H2O <=> myo-Inositol + Orthophosphate (R01187, EC 3.1.3.25). Catalysed by myo-inositol-1(or 4)-monophosphatase: Bpro_3293.
- Inositol 1-phosphate => myo-Inositol. Inositol 1-phosphate + H2O <=> myo-Inositol + Orthophosphate (R01185, EC 3.1.3.25). Catalysed by myo-inositol-1(or 4)-monophosphatase: Bpro_3293.
- 3-Oxopropanoate => Acetyl-CoA. 3-Oxopropanoate + CoA + NAD+ <=> Acetyl-CoA + CO2 + NADH + H+ (R00705, EC 1.2.1.18, 1.2.1.27). Catalysed by malonate-semialdehyde dehydrogenase (acetylating) / methylmalonate-semialdehyde dehydrogenase: Bpro_4547.
- 3-Oxopropanoate => Acetyl-CoA. 3-Oxopropanoate + CoA + NADP+ <=> Acetyl-CoA + CO2 + NADPH + H+ (R00706, EC 1.2.1.18). Catalysed by malonate-semialdehyde dehydrogenase (acetylating) / methylmalonate-semialdehyde dehydrogenase: Bpro_4547.
- Glycerone phosphate => D-Glyceraldehyde 3-phosphate. D-Glyceraldehyde 3-phosphate <=> Glycerone phosphate (R01015, EC 5.3.1.1). Catalysed by triosephosphate isomerase (TIM): Bpro_3258.
- myo-Inositol 4-phosphate => myo-Inositol. myo-Inositol 4-phosphate + H2O <=> myo-Inositol + Orthophosphate (R01186, EC 3.1.3.25). Catalysed by myo-inositol-1(or 4)-monophosphatase: Bpro_3293.
